A KEGG organism pathway
Organism: Enterobacter sp. FY-07 (Prokaryotes > Bacteria > Enterobacteria > Enterobacter)
The steps and any description are KEGG's general ones. This genome's genes are matched to them by orthology.

[Reaction sequence 1]
1. D-Fructose 6-phosphate => D-Glucosamine 6-phosphate. L-Glutamine + D-Fructose 6-phosphate <=> L-Glutamate + D-Glucosamine 6-phosphate (R00768, EC 2.6.1.16). Catalysed by glutamine---fructose-6-phosphate transaminase (isomerizing): glmS (AKI40_4956).
2. D-Glucosamine 6-phosphate <=> alpha-D-Glucosamine 1-phosphate. alpha-D-Glucosamine 1-phosphate <=> D-Glucosamine 6-phosphate (R02060, EC 5.4.2.10). Catalysed by phosphoglucosamine mutase: glmM (AKI40_0601).
3. alpha-D-Glucosamine 1-phosphate => N-Acetyl-alpha-D-glucosamine 1-phosphate. Acetyl-CoA + alpha-D-Glucosamine 1-phosphate <=> CoA + N-Acetyl-alpha-D-glucosamine 1-phosphate (R05332, EC 2.3.1.157). Catalysed by bifunctional UDP-N-acetylglucosamine pyrophosphorylase / glucosamine-1-phosphate N-acetyltransferase: glmU (AKI40_4955).
4. N-Acetyl-alpha-D-glucosamine 1-phosphate => UDP-N-acetyl-alpha-D-glucosamine. UTP + N-Acetyl-alpha-D-glucosamine 1-phosphate <=> Diphosphate + UDP-N-acetyl-alpha-D-glucosamine (R00416, EC 2.7.7.23). Catalysed by bifunctional UDP-N-acetylglucosamine pyrophosphorylase / glucosamine-1-phosphate N-acetyltransferase: glmU.
5. UDP-N-acetyl-alpha-D-glucosamine => UDP-N-acetyl-3-(1-carboxyvinyl)-D-glucosamine. Phosphoenolpyruvate + UDP-N-acetyl-alpha-D-glucosamine <=> UDP-N-acetyl-3-(1-carboxyvinyl)-D-glucosamine + Orthophosphate (R00660, EC 2.5.1.7). Catalysed by UDP-N-acetylglucosamine 1-carboxyvinyltransferase: AKI40_0587.
6. UDP-N-acetyl-3-(1-carboxyvinyl)-D-glucosamine => UDP-N-acetylmuramate. UDP-N-acetylmuramate + NAD+ <=> UDP-N-acetyl-3-(1-carboxyvinyl)-D-glucosamine + NADH + H+ (R03191, EC 1.3.1.98). Catalysed by UDP-N-acetylmuramate dehydrogenase: murB (AKI40_4741). Alternatively: UDP-N-acetylmuramate + NADP+ <=> UDP-N-acetyl-3-(1-carboxyvinyl)-D-glucosamine + NADPH + H+ (R03192, EC 1.3.1.98). Catalysed by UDP-N-acetylmuramate dehydrogenase: murB.

[Reaction sequence 2]
1. alpha-D-Glucose => alpha-D-Glucose 6-phosphate. ATP + alpha-D-Glucose <=> ADP + alpha-D-Glucose 6-phosphate (R01786, EC 2.7.1.2). Catalysed by glucokinase: glk (AKI40_1504).
2. alpha-D-Glucose 6-phosphate <=> D-Glucose 1-phosphate. D-Glucose 1-phosphate <=> alpha-D-Glucose 6-phosphate (R00959, EC 5.4.2.2). Catalysed by phosphoglucomutase: AKI40_2159.
3. D-Glucose 1-phosphate <=> UDP-glucose. UTP + D-Glucose 1-phosphate <=> Diphosphate + UDP-glucose (R00289, EC 2.7.7.9). Catalysed by UTP--glucose-1-phosphate uridylyltransferase: galU (AKI40_0889), AKI40_1747, AKI40_3354.

[Reaction sequence 3]
1. D-Fructose 6-phosphate <=> D-Mannose 6-phosphate. D-Mannose 6-phosphate <=> D-Fructose 6-phosphate (R00772, EC 5.3.1.8). Catalysed by mannose-6-phosphate isomerase: AKI40_2899.
2. D-Mannose 6-phosphate <=> D-Mannose 1-phosphate (R01818, EC 5.4.2.8). Catalysed by phosphomannomutase: AKI40_1741.
3. D-Mannose 1-phosphate <=> GDP-mannose. GTP + D-Mannose 1-phosphate <=> Diphosphate + GDP-mannose (R00885, EC 2.7.7.13). Catalysed by mannose-1-phosphate guanylyltransferase: manB (AKI40_1740).
4. GDP-mannose => GDP-4-dehydro-6-deoxy-D-mannose. GDP-mannose <=> GDP-4-dehydro-6-deoxy-D-mannose + H2O (R00888, EC 4.2.1.47). Catalysed by GDPmannose 4,6-dehydratase: gmd (AKI40_1736).
5. GDP-4-dehydro-6-deoxy-D-mannose => GDP-4-amino-4,6-dideoxy-alpha-D-mannose. GDP-4-amino-4,6-dideoxy-alpha-D-mannose + 2-Oxoglutarate <=> GDP-4-dehydro-6-deoxy-D-mannose + L-Glutamate (R10460, EC 2.6.1.102). Catalysed by perosamine synthetase: AKI40_3665.

[Reaction sequence 4]
1. alpha-D-Galactose => alpha-D-Galactose 1-phosphate. ATP + alpha-D-Galactose <=> ADP + alpha-D-Galactose 1-phosphate (R01092, EC 2.7.1.6). Catalysed by galactokinase: AKI40_2203.
2. alpha-D-Galactose 1-phosphate <=> UDP-alpha-D-galactose. UDP-glucose + alpha-D-Galactose 1-phosphate <=> D-Glucose 1-phosphate + UDP-alpha-D-galactose (R00955, EC 2.7.7.12). Catalysed by UDPglucose--hexose-1-phosphate uridylyltransferase: galT (AKI40_2204).

[Reaction sequence 5]
1. UDP-glucose => UDP-glucuronate. UDP-glucose + H2O + 2 NAD+ <=> UDP-glucuronate + 2 NADH + 2 H+ (R00286, EC 1.1.1.22). Catalysed by UDPglucose 6-dehydrogenase: AKI40_1766.
2. UDP-glucuronate <=> UDP-D-galacturonate (R01385, EC 5.1.3.6). Catalysed by UDP-glucuronate 4-epimerase: AKI40_1768.

[Further reactions]
* 1,6-Anhydro-N-acetyl-beta-muramate => N-Acetylmuramic acid 6-phosphate. ATP + 1,6-Anhydro-N-acetyl-beta-muramate + H2O <=> ADP + N-Acetylmuramic acid 6-phosphate (R12755, EC 2.7.1.170). Catalysed by anhydro-N-acetylmuramic acid kinase: anmK (AKI40_2878).
* N-Acetyl-D-glucosamine => N-Acetyl-D-glucosamine 6-phosphate. ATP + N-Acetyl-D-glucosamine <=> ADP + N-Acetyl-D-glucosamine 6-phosphate (R01201, EC 2.7.1.59). Catalysed by N-acetylglucosamine kinase: AKI40_2641.
* UDP-glucose <=> UDP-alpha-D-galactose (R00291, EC 5.1.3.2). Catalysed by UDP-glucose 4-epimerase: AKI40_2205.
* D-Glucosamine 6-phosphate => D-Fructose 6-phosphate. D-Glucosamine 6-phosphate + H2O <=> D-Fructose 6-phosphate + Ammonia (R00765, EC 3.5.99.6). Catalysed by glucosamine-6-phosphate deaminase: nagB (AKI40_2148).
* UDP-N-acetyl-alpha-D-glucosamine <=> UDP-N-acetyl-D-mannosamine (R00420, EC 5.1.3.14). Catalysed by UDP-N-acetylglucosamine 2-epimerase (non-hydrolysing): rffE (AKI40_4803).
* N-Acetyl-D-glucosamine 6-phosphate => D-Glucosamine 6-phosphate. N-Acetyl-D-glucosamine 6-phosphate + H2O <=> D-Glucosamine 6-phosphate + Acetate (R02059, EC 3.5.1.25). Catalysed by N-acetylglucosamine-6-phosphate deacetylase: AKI40_2147.
* N-Acetyl-D-glucosamine => N-Acetyl-D-glucosamine 6-phosphate. Protein N(pi)-phospho-L-histidine + N-Acetyl-D-glucosamine <=> Protein histidine + N-Acetyl-D-glucosamine 6-phosphate (R05199, EC 2.7.1.193). Catalysed by sugar PTS system EIIA component: AKI40_1426; N-acetylglucosamine PTS system EIICBA or EIICB component: AKI40_2149.
* Chitobiose => N-Acetyl-D-glucosamine. Chitobiose + H2O <=> 2 N-Acetyl-D-glucosamine (R00022, EC 3.2.1.52). Catalysed by beta-N-acetylhexosaminidase: nagZ (AKI40_2628); hexosaminidase: AKI40_2153.
* N-Acetylmuramic acid 6-phosphate <=> N-Acetyl-D-glucosamine 6-phosphate. (R)-Lactate + N-Acetyl-D-glucosamine 6-phosphate <=> N-Acetylmuramic acid 6-phosphate + H2O (R08555, EC 4.2.1.126). Catalysed by N-acetylmuramic acid 6-phosphate etherase: AKI40_3453, yfeU (AKI40_4347).
* N-Acetylmuramate => N-Acetylmuramic acid 6-phosphate. N-Acetylmuramate + Protein N(pi)-phospho-L-histidine <=> N-Acetylmuramic acid 6-phosphate + Protein histidine (R08559, EC 2.7.1.192). Catalysed by sugar PTS system EIIA component: AKI40_1426; N-acetylmuramic acid PTS system EIICB component: murP (AKI40_4348).
* alpha-D-Glucose 6-phosphate <=> beta-D-Fructose 6-phosphate (R02740, EC 5.3.1.9). Catalysed by glucose-6-phosphate isomerase: pgi (AKI40_4682).
* alpha-D-Glucose 6-phosphate <=> D-Fructose 6-phosphate (R13199, EC 5.3.1.9). Catalysed by glucose-6-phosphate isomerase: pgi.
* D-Glucose 1-phosphate <=> ADP-glucose. ATP + D-Glucose 1-phosphate <=> Diphosphate + ADP-glucose (R00948, EC 2.7.7.27). Catalysed by glucose-1-phosphate adenylyltransferase: AKI40_0378.
* D-Glucose 1-phosphate => dTDP-glucose. dTTP + D-Glucose 1-phosphate <=> Diphosphate + dTDP-glucose (R02328, EC 2.7.7.24). Catalysed by glucose-1-phosphate thymidylyltransferase: rmlA (AKI40_1749).
* 1,4-beta-D-Xylan => D-Xylose. D-Xylose + 1,4-beta-D-Xylan <=> 1,4-beta-D-Xylan + H2O (R01433, EC 3.2.1.37). Catalysed by xylan 1,4-beta-xylosidase: AKI40_4004.
* D-Mannose => D-Mannose 6-phosphate. Protein N(pi)-phospho-L-histidine + D-Mannose <=> Protein histidine + D-Mannose 6-phosphate (R02630, EC 2.7.1.191). Catalysed by mannose PTS system EIIAB component: AKI40_3531; mannose PTS system EIIC component: AKI40_3532; mannose PTS system EIID component: AKI40_3533.
* D-Fructose => D-Fructose 6-phosphate. ATP + D-Fructose <=> ADP + D-Fructose 6-phosphate (R00760, EC 2.7.1.4). Catalysed by fructokinase: scrK (AKI40_1123), yajF (AKI40_3947).
* D-Glucose => alpha-D-Glucose 6-phosphate. Protein N(pi)-phospho-L-histidine + D-Glucose <=> Protein histidine + alpha-D-Glucose 6-phosphate (R02738, EC 2.7.1.199). Catalysed by sugar PTS system EIIA component: AKI40_1426; glucose PTS system EIICB or EIICBA component: AKI40_2622; maltose/glucose PTS system EIICB component: AKI40_1340; glucose PTS system EIICBA or EIICB component: AKI40_3801.

[Compounds on the reference map, across all species]
UDP-glucose; D-Glucose; UDP-N-acetyl-alpha-D-glucosamine; UDP-alpha-D-galactose; D-Fructose 6-phosphate; D-Fructose; GDP-mannose; D-Glucose 1-phosphate; N-Acetyl-D-glucosamine; D-Mannose; UDP-glucuronate; D-Xylose; UDP-D-xylose; D-Glucuronate; UDP-N-acetyl-D-galactosamine; D-Arabinose; L-Arabinose; alpha-D-Glucose; D-Mannose 6-phosphate; GDP-L-fucose; D-Glucosamine; D-Galacturonate; D-Glucosamine 6-phosphate; N-Acetyl-D-glucosamine 6-phosphate; GDP-glucose; alpha-D-Galactose 1-phosphate; Chitin; ADP-glucose; CDP-glucose; UDP-D-galacturonate; D-Mannose 1-phosphate; N-Acetyl-D-mannosamine; alpha-D-Glucose 6-phosphate; Pectin; Chitosan; dTDP-glucose; UDP-L-arabinose; GDP-D-mannuronate; alpha-D-Galactose; L-Fucose; UDP-N-acetylmuramate; N-Acetyl-D-galactosamine; UDP-N-acetyl-D-mannosamine; UDP-apiose; Chitobiose; D-Galactosamine; GDP-L-galactose; 1,4-beta-D-Xylan; Arabinan; N-Acetylmuramate; L-Fucose 1-phosphate; UDP-alpha-D-galactofuranose; alpha-D-Xylose 1-phosphate; beta-L-Arabinose 1-phosphate; 1-Phospho-alpha-D-galacturonate; N-Acetyl-D-mannosamine 6-phosphate; N-Acetyl-alpha-D-glucosamine 1-phosphate; UDP-N-acetyl-3-(1-carboxyvinyl)-D-glucosamine; D-Glucuronate 1-phosphate; D-Glucosaminide; alpha-D-Glucosamine 1-phosphate; N-Acetyl-D-galactosamine 6-phosphate; D-Galactosamine 6-phosphate; UDP-6-sulfoquinovose; GDP-L-gulose; alpha-D-Arabinopyranose 1-phosphate; N-Acetylmuramic acid 6-phosphate; GDP-D-arabinopyranose; N-Acetyl-alpha-D-galactosamine 1-phosphate; UDP-L-arabinofuranose; 1,6-Anhydro-N-acetyl-beta-muramate; N-Acetylmuramic acid alpha-1-phosphate; alpha-D-Galactosamine 1-phosphate

Name of this pathway: Amino sugar and nucleotide sugar metabolism - Enterobacter sp. FY-07
KEGG pathway enf00520
Class: Metabolism > Glycan biosynthesis and metabolism

[Modules complete in this genome]
* UDP-Glc biosynthesis, Glc => UDP-Glc (M00549)
* UDP-Gal biosynthesis, Gal => UDP-Gal (M00554)
* UDP-GlcNAc biosynthesis, prokaryotes, Fru-6P => UDP-GlcNAc (M00909)
* UDP-MurNAc biosynthesis, Fru-6P => UDP-MurNAc (M00995)
* UDP-GlcA/GalA biosynthesis, UDP-Glc => UDP-GlcA => UDP-GalA (M00999)
* GDP-D-Rha4N biosynthesis, Fru-6P => GDP-D-Rha4N (M01006)
* GDP-Man biosynthesis, Fru-6P => GDP-Man (M01000)

[Related pathways]
* Glycolysis / Gluconeogenesis; Pentose and glucuronate interconversions; Fructose and mannose metabolism; Galactose metabolism; Ascorbate and aldarate metabolism; Starch and sucrose metabolism; Streptomycin biosynthesis; Polyketide sugar unit biosynthesis; Acarbose and validamycin biosynthesis; Lipopolysaccharide biosynthesis; Biosynthesis of various nucleotide sugars; Peptidoglycan biosynthesis
